One subsystem of EMBL GEMs Mycoplasma testudinis ATCC 43263, a genome-scale metabolic model of Mycoplasma testudinis ATCC 43263: 7 reactions and 3 genes.
The model file names no subsystems; reactions are grouped by the subsystem or pathway that their identifiers have in BiGG, VMH, KEGG or MetaCyc, so a group may be only a fragment of its pathway.

- H2O + L-Prolinylglycine → Glycine + L-Proline in the cytosol. Aminopeptidase (pro-gly), encoded by WP_027119484.1.
- Flavin adenine dinucleotide oxidized + L-Proline → 1-Pyrroline-5-carboxylate + Flavin adenine dinucleotide reduced + H+ in the cytosol. Proline dehydrogenase (EC 1.5.99.8), encoded by WP_084266128.1.
- 1-Pyrroline-5-carboxylate + 2 H2O + Nicotinamide adenine dinucleotide → L-Glutamate + H+ + Nicotinamide adenine dinucleotide - reduced in the cytosol. 1-pyrroline-5-carboxylate dehydrogenase (EC 1.5.1.12), encoded by WP_084266128.1.
- Carbamoyl phosphate + Ornithine ⇌ L-Citrulline + H+ + Phosphate in the cytosol. Ornithine carbamoyltransferase (EC 2.1.3.3), encoded by WP_027120189.1.
- H+ + Ornithine → CO2 + Putrescine in the cytosol. Ornithine Decarboxylase (EC 4.1.1.17), no gene assigned.
- H2O + Nicotinamide adenine dinucleotide + Succinic semialdehyde → 2 H+ + Nicotinamide adenine dinucleotide - reduced + Succinate in the cytosol. Succinate-semialdehyde dehydrogenase (NAD) (EC 1.2.1.24), encoded by WP_084266128.1.
- H2O + Nicotinamide adenine dinucleotide phosphate + Succinic semialdehyde → 2 H+ + Nicotinamide adenine dinucleotide phosphate - reduced + Succinate in the cytosol. Succinate-semialdehyde dehydrogenase (NADP) (EC 1.2.1.79), encoded by WP_084266128.1.

Subsystem: Arginine and proline metabolism